Membrane Lipid Metabolism in Novosphingobium acidiphilum DSM 19966
Subsystem of EMBL GEMs Novosphingobium acidiphilum DSM 19966, a genome-scale metabolic model of Novosphingobium acidiphilum DSM 19966. It holds 56 reactions and 33 genes.
The model file names no subsystems; reactions are grouped by the subsystem or pathway that their identifiers have in BiGG, VMH, KEGG or MetaCyc, so a group may be only a fragment of its pathway.

1. Acyl-CoA dehydrogenase (butanoyl-CoA), EC 1.3.99.3
   Butanoyl-CoA + FAD ⇌ Crotonoyl-CoA + FADH2  (cytosol)
   Genes: WP_028639550.1 or WP_028639795.1 or WP_028640912.1 or WP_028641517.1 or WP_028641688.1

2. 3-hydroxyacyl-CoA dehydratase (3-hydroxybutanoyl-CoA), EC 4.2.1.55
   (S)-3-Hydroxybutanoyl-CoA ⇌ Crotonoyl-CoA + H2O  (cytosol)
   Genes: WP_028639797.1 or WP_028639808.1 or WP_028639977.1 or WP_028640588.1 or WP_028640591.1 or WP_028640653.1 or WP_028640970.1

3. Acyl-CoA dehydrogenase (hexanoyl-CoA), EC 1.3.99.3
   FAD + Hexanoyl-CoA (n-C6:0CoA) ⇌ FADH2 + Trans-Hex-2-enoyl-CoA  (cytosol)
   Genes: WP_028639550.1 or WP_028639795.1 or WP_028640912.1 or WP_028641517.1 or WP_028641688.1

4. 3-hydroxyacyl-CoA dehydratase (3-hydroxyhexanoyl-CoA), EC 4.2.1.74
   (S)-3-Hydroxyhexanoyl-CoA ⇌ H2O + Trans-Hex-2-enoyl-CoA  (cytosol)
   Genes: WP_028639797.1 or WP_028639977.1 or WP_028640588.1 or WP_028640591.1 or WP_028640653.1 or WP_028640970.1

5. Acyl-CoA dehydrogenase (octanoyl-CoA), EC 1.3.99.3
   FAD + Octanoyl-CoA (n-C8:0CoA) ⇌ FADH2 + Trans-Oct-2-enoyl-CoA  (cytosol)
   Genes: WP_028639550.1 or WP_028640912.1 or WP_028641517.1 or WP_028641688.1

6. 3-hydroxyacyl-CoA dehydratase (3-hydroxyoctanoyl-CoA), EC 4.2.1.74
   (S)-3-Hydroxyoctanoyl-CoA ⇌ H2O + Trans-Oct-2-enoyl-CoA  (cytosol)
   Genes: WP_028639797.1 or WP_028639977.1 or WP_028640588.1 or WP_028640591.1 or WP_028640653.1 or WP_028640970.1

7. Acyl-CoA dehydrogenase (dodecanoyl-CoA), EC 1.3.99.3
   Dodecanoyl-CoA (n-C12:0CoA) + FAD → Trans-Dodec-2-enoyl-CoA + FADH2  (cytosol)
   Genes: WP_028639550.1 or WP_028640912.1 or WP_028641517.1 or WP_028641688.1

8. 3-hydroxyacyl-CoA dehydratase (3-hydroxydodecanoyl-CoA), EC 4.2.1.74
   (S)-3-Hydroxydodecanoyl-CoA ⇌ Trans-Dodec-2-enoyl-CoA + H2O  (cytosol)
   Genes: WP_028639797.1 or WP_028640588.1 or WP_028640591.1 or WP_028640653.1 or WP_028640970.1

9. Acyl-CoA dehydrogenase (tetradecanoyl-CoA), EC 1.3.99.3
   FAD + Tetradecanoyl-CoA (n-C14:0CoA) ⇌ FADH2 + Trans-Tetradec-2-enoyl-CoA  (cytosol)
   Genes: WP_028639550.1 or WP_028640912.1 or WP_028641517.1 or WP_028641688.1

10. 3-cis-2-trans-enoyl-CoA isomerase, EC 5.3.3.8
   Tetradecenoyl-CoA (n-C14:1CoA) ⇌ Trans-Tetradec-2-enoyl-CoA  (cytosol)
   Genes: WP_028640588.1 or WP_028640591.1 or WP_028640653.1 or WP_028640970.1 or WP_084600909.1

11. 3-hydroxyacyl-CoA dehydratase (3-hydroxytetradecanoyl-CoA), EC 4.2.1.74
   (S)-3-Hydroxytetradecanoyl-CoA ⇌ H2O + Trans-Tetradec-2-enoyl-CoA  (cytosol)
   Genes: WP_028639797.1 or WP_028639977.1 or WP_028640588.1 or WP_028640591.1 or WP_028640653.1 or WP_028640970.1

12. Acyl-CoA dehydrogenase (octadecanoyl-CoA)
   FAD + Stearoyl-CoA (n-C18:0CoA) ⇌ FADH2 + Trans-Octadec-2-enoyl-CoA  (cytosol)
   Genes: WP_028639550.1 or WP_028640912.1 or WP_028641517.1 or WP_028641688.1

13. 3-cis-2-trans-enoyl-CoA isomerase, EC 5.3.3.8
   Octadecenoyl-CoA (n-C18:1CoA) ⇌ Trans-Octadec-2-enoyl-CoA  (cytosol)
   Genes: WP_028640588.1 or WP_028640591.1 or WP_028640653.1 or WP_028640970.1 or WP_084600909.1

14. 3-hydroxyacyl-CoA dehydratase (3-hydroxyoctadecanoyl-CoA), EC 4.2.1.134
   (S)-3-Hydroxyoctadecanoyl-CoA ⇌ H2O + Trans-Octadec-2-enoyl-CoA  (cytosol)
   Genes: WP_028640588.1 or WP_028640591.1 or WP_028640653.1 or WP_028640970.1

15. 3-cis-2-trans-enoyl-CoA isomerase, EC 5.3.3.8
   Hexadecenoyl-CoA (n-C16:1CoA) ⇌ Trans-Hexadec-2-enoyl-CoA  (cytosol)
   Genes: WP_028640588.1 or WP_028640591.1 or WP_028640653.1 or WP_028640970.1 or WP_084600909.1

16. Acyl-CoA dehydrogenase (hexadecanoyl-CoA), EC 1.3.99.3
   FAD + Palmitoyl-CoA (n-C16:0CoA) ⇌ FADH2 + Trans-Hexadec-2-enoyl-CoA  (cytosol)
   Genes: WP_028639550.1 or WP_028640912.1 or WP_028641517.1 or WP_028641688.1

17. 3-hydroxyacyl-CoA dehydratase (3-hydroxyhexadecanoyl-CoA), EC 4.2.1.74
   (S)-3-Hydroxyhexadecanoyl-CoA ⇌ H2O + Trans-Hexadec-2-enoyl-CoA  (cytosol)
   Genes: WP_028639797.1 or WP_028639977.1 or WP_028640588.1 or WP_028640591.1 or WP_028640653.1 or WP_028640970.1

18. Acetyl-CoA C-acetyltransferase, EC 2.3.1.9
   2 Acetyl-CoA ⇌ Acetoacetyl-CoA + CoA  (cytosol)
   Genes: WP_028639435.1 or WP_028639552.1 or WP_028639806.1 or WP_028640590.1

19. 3-hydroxyacyl-CoA dehydrogenase (acetoacetyl-CoA), EC 1.1.1.35
   Acetoacetyl-CoA + H+ + NADH ⇌ (S)-3-Hydroxybutanoyl-CoA + NAD+  (cytosol)
   Genes: WP_028641362.1 or WP_036520777.1

20. 3-hydroxyacyl-CoA dehydrogenase (acetoacetyl-CoA), EC 1.1.1.35
   (S)-3-Hydroxybutanoyl-CoA + NAD+ → Acetoacetyl-CoA + H+ + NADH  (cytosol)
   Genes: WP_028639808.1 or WP_028640589.1 or WP_084600909.1

21. 3-ketoacyl-CoA thiolase, EC 2.3.1.9
   Acetoacetyl-CoA + CoA → 2 Acetyl-CoA  (cytosol)
   Genes: WP_028639468.1 or WP_028640590.1

22. Acetyl-CoA C-acyltransferase (butanoyl-CoA) (r), EC 2.3.1.9
   Acetyl-CoA + Butanoyl-CoA ⇌ 3-Oxohexanoyl-CoA + CoA  (cytosol)
   Genes: WP_028639435.1 or WP_028640590.1

23. 3-hydroxyacyl-CoA dehydrogenase (3-oxohexanoyl-CoA), EC 1.1.1.35
   3-Oxohexanoyl-CoA + H+ + NADH ⇌ (S)-3-Hydroxyhexanoyl-CoA + NAD+  (cytosol)
   Genes: WP_028641362.1 or WP_036520777.1

24. 3-hydroxyacyl-CoA dehydrogenase (3-oxohexanoyl-CoA), EC 1.1.1.35
   (S)-3-Hydroxyhexanoyl-CoA + NAD+ → 3-Oxohexanoyl-CoA + H+ + NADH  (cytosol)
   Genes: WP_028640589.1 or WP_084600909.1

25. Acetyl-CoA C-acyltransferase (hexanoyl-CoA) (r), EC 2.3.1.9
   Acetyl-CoA + Hexanoyl-CoA (n-C6:0CoA) ⇌ 3-Oxooctanoyl-CoA + CoA  (cytosol)
   Genes: WP_028639435.1 or WP_028640590.1

26. 3-hydroxyacyl-CoA dehydrogenase (3-oxooctanoyl-CoA), EC 1.1.1.35
   3-Oxooctanoyl-CoA + H+ + NADH ⇌ (S)-3-Hydroxyoctanoyl-CoA + NAD+  (cytosol)
   Genes: WP_028641362.1 or WP_036520777.1

27. 3-hydroxyacyl-CoA dehydrogenase (3-oxooctanoyl-CoA), EC 1.1.1.35
   (S)-3-Hydroxyoctanoyl-CoA + NAD+ → 3-Oxooctanoyl-CoA + H+ + NADH  (cytosol)
   Genes: WP_028640589.1 or WP_084600909.1

28. Acetyl-CoA C-acyltransferase (octanoyl-CoA) (r), EC 2.3.1.9
   Acetyl-CoA + Octanoyl-CoA (n-C8:0CoA) ⇌ 3-Oxodecanoyl-CoA + CoA  (cytosol)
   Genes: WP_028639435.1 or WP_028640590.1

29. 3-hydroxyacyl-CoA dehydrogenase (3-oxodecanoyl-CoA), EC 1.1.1.35
   3-Oxodecanoyl-CoA + H+ + NADH ⇌ (S)-3-Hydroxydecanoyl-CoA + NAD+  (cytosol)
   Genes: WP_028641362.1 or WP_036520777.1

30. 3-hydroxyacyl-CoA dehydratase (3-hydroxydecanoyl-CoA), EC 4.2.1.74
   (S)-3-Hydroxydecanoyl-CoA ⇌ Trans-Dec-2-enoyl-CoA + H2O  (cytosol)
   Genes: WP_028639797.1 or WP_028639977.1 or WP_028640588.1 or WP_028640591.1 or WP_028640653.1 or WP_028640970.1

31. Acyl-CoA dehydrogenase (decanoyl-CoA), EC 1.3.99.3
   Decanoyl-CoA (n-C10:0CoA) + FAD ⇌ Trans-Dec-2-enoyl-CoA + FADH2  (cytosol)
   Genes: WP_028639550.1 or WP_028640912.1 or WP_028641517.1 or WP_028641688.1

32. 3-hydroxyacyl-CoA dehydrogenase (3-oxodecanoyl-CoA), EC 1.1.1.35
   (S)-3-Hydroxydecanoyl-CoA + NAD+ → 3-Oxodecanoyl-CoA + H+ + NADH  (cytosol)
   Genes: WP_028640589.1 or WP_084600909.1

33. Acetyl-CoA C-acyltransferase (dodecanoyl-CoA) (r), EC 2.3.1.9
   Acetyl-CoA + Dodecanoyl-CoA (n-C12:0CoA) ⇌ 3-Oxotetradecanoyl-CoA + CoA  (cytosol)
   Genes: WP_028639435.1 or WP_028640590.1

34. 3-hydroxyacyl-CoA dehydrogenase (3-oxotetradecanoyl-CoA), EC 1.1.1.35
   3-Oxotetradecanoyl-CoA + H+ + NADH ⇌ (S)-3-Hydroxytetradecanoyl-CoA + NAD+  (cytosol)
   Genes: WP_028641362.1 or WP_036520777.1

35. 3-hydroxyacyl-CoA dehydrogenase (3-oxotetradecanoyl-CoA), EC 1.1.1.35
   (S)-3-Hydroxytetradecanoyl-CoA + NAD+ → 3-Oxotetradecanoyl-CoA + H+ + NADH  (cytosol)
   Genes: WP_028640589.1 or WP_084600909.1

36. Acetyl-CoA C-acyltransferase (tetradecanoyl-CoA) (r), EC 2.3.1.9
   Acetyl-CoA + Tetradecanoyl-CoA (n-C14:0CoA) ⇌ 3-Oxohexadecanoyl-CoA + CoA  (cytosol)
   Genes: WP_028639435.1 or WP_028640590.1

37. 3-hydroxyacyl-CoA dehydrogenase (3-oxohexadecanoyl-CoA), EC 1.1.1.35
   3-Oxohexadecanoyl-CoA + H+ + NADH ⇌ (S)-3-Hydroxyhexadecanoyl-CoA + NAD+  (cytosol)
   Genes: WP_028641362.1 or WP_036520777.1

38. 3-hydroxyacyl-CoA dehydrogenase (3-oxohexadecanoyl-CoA), EC 1.1.1.35
   (S)-3-Hydroxyhexadecanoyl-CoA + NAD+ → 3-Oxohexadecanoyl-CoA + H+ + NADH  (cytosol)
   Genes: WP_028640589.1 or WP_084600909.1

39. Acetyl-CoA acyltransferase (hexadecanoyl-CoA), (r)
   3-Oxooctadecanoyl-CoA + CoA ⇌ Acetyl-CoA + Palmitoyl-CoA (n-C16:0CoA)  (cytosol)
   Genes: WP_028639435.1 or WP_028640590.1

40. Acetyl-CoA carboxylase, EC 6.4.1.2
   Acetyl-CoA + ATP + Bicarbonate → ADP + H+ + Malonyl-CoA + Phosphate  (cytosol)
   Genes: WP_028641500.1 and WP_028641501.1 and WP_028641638.1 and WP_028641749.1

41. Malonyl-CoA-ACP transacylase, EC 2.3.1.86
   Acyl carrier protein + Malonyl-CoA ⇌ CoA + Malonyl-[acyl-carrier protein]  (cytosol)
   Genes: WP_028641943.1

42. Fatty acid biosynthesis (n-C12:0)
   Acetoacetyl-ACP + 14 H+ + 4 Malonyl-[acyl-carrier protein] + 10 NADPH → 4 Acyl carrier protein + 4 CO2 + Dodecanoyl-ACP (n-C12:0ACP) + 5 H2O + 10 NADP+  (cytosol)
   Genes: WP_028640724.1 and WP_028641125.1 and WP_028641944.1 and WP_028642111.1

43. Acetyl-CoA ACP transacylase, EC 2.3.1.86
   Acyl carrier protein + Acetyl-CoA ⇌ Acetyl-ACP + CoA  (cytosol)
   Genes: WP_028642111.1 or WP_036519841.1 or (WP_008071537.1 and WP_036519841.1)

44. Beta-ketoacyl-ACP synthase, EC 2.3.1.86
   Acetyl-ACP + H+ + Malonyl-[acyl-carrier protein] → Acyl carrier protein + Acetoacetyl-ACP + CO2  (cytosol)
   Genes: WP_028642111.1 or WP_036519841.1

45. Fatty acid biosynthesis (n-C14:0)
   Acetoacetyl-ACP + 17 H+ + 5 Malonyl-[acyl-carrier protein] + 12 NADPH → 5 Acyl carrier protein + 5 CO2 + 6 H2O + Myristoyl-ACP (n-C14:0ACP) + 12 NADP+  (cytosol)
   Genes: WP_028640724.1 and WP_028641125.1 and WP_028641944.1 and WP_028642111.1

46. Fatty acid biosynthesis (n-C16:0)
   Acetoacetyl-ACP + 20 H+ + 6 Malonyl-[acyl-carrier protein] + 14 NADPH → 6 Acyl carrier protein + 6 CO2 + 7 H2O + 14 NADP+ + Palmitoyl-ACP (n-C16:0ACP)  (cytosol)
   Genes: WP_028640724.1 and WP_028641125.1 and WP_028641944.1 and WP_028642111.1

47. 3-hydroxy-myristoyl-ACP synthesis
   Dodecanoyl-ACP (n-C12:0ACP) + 2 H+ + Malonyl-[acyl-carrier protein] + NADPH → (R)-3-Hydroxytetradecanoyl-[acyl-carrier protein] + Acyl carrier protein + CO2 + NADP+  (cytosol)
   Genes: WP_028641944.1 and WP_028642111.1

48. Beta-ketoacyl-ACP synthase (2), EC 2.3.1.180
   Acetyl-CoA + H+ + Malonyl-[acyl-carrier protein] → Acetoacetyl-ACP + CO2 + CoA  (cytosol)
   Genes: WP_028642111.1 or WP_036519841.1

49. Malonyl-ACP decarboxylase, EC 4.1.1.87
   H+ + Malonyl-[acyl-carrier protein] → Acetyl-ACP + CO2  (cytosol)
   Genes: WP_028642111.1 or WP_036519841.1

50. Acetyl-CoA C-acyltransferase (decanoyl-CoA) (r), EC 2.3.1.9
   3-Oxododecanoyl-CoA + CoA → Acetyl-CoA + Decanoyl-CoA (n-C10:0CoA)  (cytosol)
   Genes: WP_028639435.1 or WP_028640590.1

51. CDP-Diacylglycerol pyrophostatase (Ecoli)
   H2O + 0.02 CDPdiacylglycerol (E coli) → CMP + 2 H+ + 0.02 Phosphatidate (E.coli)  (cytosol)

52. CDP-Diacylglycerol synthetase (Ecoli)
   CTP + H+ + 0.02 Phosphatidate (E.coli) ⇌ Diphosphate + 0.02 CDPdiacylglycerol (E coli)  (cytosol)
   Genes: WP_084601258.1

53. 3-hydroxyacyl-CoA dehydrogenase (3-oxododecanoyl-CoA), EC 1.1.1.35
   3-Oxododecanoyl-CoA + H+ + NADH ⇌ (S)-3-Hydroxydodecanoyl-CoA + NAD+  (cytosol)
   Genes: WP_028641362.1 or WP_036520777.1

54. 3-hydroxyacyl-CoA dehydrogenase (3-oxododecanoyl-CoA), EC 1.1.1.35
   (S)-3-Hydroxydodecanoyl-CoA + NAD+ → 3-Oxododecanoyl-CoA + H+ + NADH  (cytosol)
   Genes: WP_028640589.1 or WP_084600909.1

55. 3-hydroxyacyl-CoA dehydrogenase (3-oxooctadecanoyl-CoA), peroxisomal, EC 1.1.1.35
   3-Oxooctadecanoyl-CoA + H+ + NADH ⇌ (S)-3-Hydroxyoctadecanoyl-CoA + NAD+  (cytosol)
   Genes: WP_028641362.1 or WP_036520777.1

56. 3-hydroxyacyl-CoA dehydrogenase (3-oxooctadecanoyl-CoA), EC 1.1.1.35
   (S)-3-Hydroxyoctadecanoyl-CoA + NAD+ → 3-Oxooctadecanoyl-CoA + H+ + NADH  (cytosol)
   Genes: WP_084600909.1

Genes: WP_028639435.1, WP_028639552.1, WP_028639806.1, WP_028640590.1, WP_028641500.1, WP_028641501.1, WP_028641638.1, WP_028641749.1, WP_028639550.1, WP_028639795.1, WP_028640912.1, WP_028641517.1, WP_028641688.1, WP_028642111.1, WP_036519841.1, WP_008071537.1, WP_028640724.1, WP_028641125.1, WP_028641944.1, WP_028640588.1, WP_028640591.1, WP_028640653.1, WP_028640970.1, WP_084600909.1, WP_084601258.1, WP_028639797.1, WP_028639808.1, WP_028639977.1, WP_028641362.1, WP_036520777.1, WP_028640589.1, WP_028639468.1, WP_028641943.1